Pathway: Cysteine and methionine metabolism - Profundibacter amoris
KEGG pathway pamo00270
Organism: Profundibacter amoris (Prokaryotes > Bacteria > Alphaproteobacteria > Profundibacter)
Genes are placed on KEGG's reference pathway by orthology. The organism may not use every step.
Class: Metabolism > Amino acid metabolism

Cysteine and methionine are sulfur-containing amino acids. Cysteine is synthesized from serine through different pathways in different organism groups. In bacteria and plants, cysteine is converted from serine (via acetylserine) by transfer of hydrogen sulfide. In animals, methionine-derived homocysteine is used as sulfur source and its condensation product with serine (cystathionine) is converted to cysteine. Cysteine is metabolized to pyruvate in multiple routes. Methionine is an essential amino acid, which animals cannot synthesize. In bacteria and plants, methionine is synthesized from aspartate. S-Adenosylmethionine (SAM), synthesized from methionine and ATP, is a methyl group donor in many important transfer reactions including DNA methylation for regulation of gene expression. SAM may also be used to regenerate methionine in the methionine salvage pathway.

Cysteine biosynthesis, serine => cysteine (module M00021, complete in this genome):
Step 1: L-Serine <=> O-Acetyl-L-serine. L-Serine + Acetyl-CoA <=> O-Acetyl-L-serine + CoA (R00586, EC 2.3.1.30). Catalysed by serine O-acetyltransferase: cysE (BAR1_06400).
Step 2: O-Acetyl-L-serine + Hydrogen sulfide => L-Cysteine. O-Acetyl-L-serine + Hydrogen sulfide <=> L-Cysteine + Acetate (R00897, EC 2.5.1.47). Catalysed by cysteine synthase: cysK (BAR1_06355), BAR1_06875.

Methionine biosynthesis, aspartate => homoserine => methionine (module M00017, partly present):
Step 1: L-Aspartate => 4-Phospho-L-aspartate. ATP + L-Aspartate <=> ADP + 4-Phospho-L-aspartate (R00480, EC 2.7.2.4). Catalysed by aspartate kinase: BAR1_13900.
Step 2: 4-Phospho-L-aspartate => L-Aspartate 4-semialdehyde. L-Aspartate 4-semialdehyde + Orthophosphate + NADP+ <=> 4-Phospho-L-aspartate + NADPH + H+ (R02291, EC 1.2.1.11). Catalysed by aspartate-semialdehyde dehydrogenase: BAR1_16830.
Step 3: L-Aspartate 4-semialdehyde <=> L-Homoserine. L-Homoserine + NAD+ <=> L-Aspartate 4-semialdehyde + NADH + H+ (R01773, EC 1.1.1.3). Catalysed by homoserine dehydrogenase: BAR1_10670. Alternatively: L-Homoserine + NADP+ <=> L-Aspartate 4-semialdehyde + NADPH + H+ (R01775, EC 1.1.1.3). Catalysed by homoserine dehydrogenase: BAR1_10670.
Step 4: L-Homoserine <=> O-Succinyl-L-homoserine. Succinyl-CoA + L-Homoserine <=> CoA + O-Succinyl-L-homoserine (R01777, EC 2.3.1.46). Catalysed by homoserine O-succinyltransferase/O-acetyltransferase: BAR1_08310.
Step 5: O-Succinyl-L-homoserine => L-Cystathionine. Reaction R03260. No gene is listed for this step.
Step 6: From the product of step 3: L-Homoserine => O-Phospho-L-homoserine. Reaction R01771. No gene is listed for this step.
Step 7: O-Phospho-L-homoserine => L-Cystathionine. Reaction R13363. No gene is listed for this step.
Step 8: L-Cystathionine => L-Homocysteine. L-Cystathionine + H2O <=> L-Homocysteine + Ammonia + Pyruvate (R01286, EC 4.4.1.13). Catalysed by cysteine-S-conjugate beta-lyase: BAR1_12915, BAR1_16365.
Step 9: L-Homocysteine => L-Methionine. 5-Methyltetrahydrofolate + L-Homocysteine <=> Tetrahydrofolate + L-Methionine (R00946, EC 2.1.1.13). Catalysed by 5-methyltetrahydrofolate--homocysteine methyltransferase: bmt (BAR1_06675), BAR1_07470.

Methionine degradation (module M00035, partly present):
Step 1: L-Methionine => S-Adenosyl-L-methionine. Orthophosphate + Diphosphate + S-Adenosyl-L-methionine <=> ATP + L-Methionine + H2O (R00177, EC 2.5.1.6). Catalysed by S-adenosylmethionine synthetase: BAR1_03340.
Step 2: S-Adenosyl-L-methionine => S-Adenosyl-L-homocysteine. S-Adenosyl-L-methionine + DNA cytosine <=> S-Adenosyl-L-homocysteine + 5-Methylcytosine in DNA (R04858, EC 2.1.1.37). Catalysed by DNA (cytosine-5)-methyltransferase 1: BAR1_12390, BAR1_04400.
Step 3: S-Adenosyl-L-homocysteine => L-Homocysteine. S-Adenosyl-L-homocysteine + H2O <=> Adenosine + L-Homocysteine (R00192, EC 3.13.2.1). Catalysed by adenosylhomocysteinase: BAR1_17525.
Step 4: L-Serine + L-Homocysteine => L-Cystathionine. Reaction R01290. No gene is listed for this step.

Further reactions:
  5-Methylthio-D-ribose => S-Methyl-5-thio-D-ribose 1-phosphate. ATP + 5-Methylthio-D-ribose <=> ADP + S-Methyl-5-thio-D-ribose 1-phosphate (R04143, EC 2.7.1.100). Catalysed by 5-methylthioribose kinase: BAR1_07190.
  5'-Methylthioadenosine => S-Methyl-5-thio-D-ribose 1-phosphate. 5'-Methylthioadenosine + Orthophosphate <=> Adenine + S-Methyl-5-thio-D-ribose 1-phosphate (R01402, EC 2.4.2.28). Catalysed by 5'-methylthioadenosine phosphorylase: BAR1_13945; purine-nucleoside/S-methyl-5'-thioadenosine phosphorylase / adenosine deaminase: pgeF (BAR1_13455).
  S-Methyl-5-thio-D-ribose 1-phosphate <=> S-Methyl-5-thio-D-ribulose 1-phosphate (R04420, EC 5.3.1.23). Catalysed by methylthioribose-1-phosphate isomerase: mtnA (BAR1_07195).
  L-Methionine => Methanethiol. L-Methionine + H2O <=> Methanethiol + Ammonia + 2-Oxobutanoate (R00654, EC 4.4.1.11). Catalysed by methionine-gamma-lyase: megL (BAR1_06775).
  Methanethiol => L-Methionine. O-Acetyl-L-homoserine + Methanethiol <=> L-Methionine + Acetate (R00651, EC 2.5.1.49). Catalysed by O-acetylhomoserine (thiol)-lyase: BAR1_10490.
  L-Homoserine => O-Acetyl-L-homoserine. Acetyl-CoA + L-Homoserine <=> CoA + O-Acetyl-L-homoserine (R01776, EC 2.3.1.31). Catalysed by homoserine O-succinyltransferase/O-acetyltransferase: BAR1_08310.
  O-Acetyl-L-homoserine => L-Homocysteine. O-Acetyl-L-homoserine + Hydrogen sulfide <=> L-Homocysteine + Acetate (R01287, EC 2.5.1.49). Catalysed by O-acetylhomoserine (thiol)-lyase: BAR1_10490.
  O-Acetyl-L-homoserine => L-Homocysteine. O-Acetyl-L-homoserine + Thiosulfate + Thioredoxin + H+ <=> L-Homocysteine + Sulfite + Thioredoxin disulfide + Acetate (R02026). Catalysed by O-acetylhomoserine (thiol)-lyase: BAR1_10490.
  2-Oxobutanoate <=> (S)-2-Aminobutanoate. (S)-2-Aminobutanoate + 2-Oxoglutarate <=> 2-Oxobutanoate + L-Glutamate (R10991, EC 2.6.1.42). Catalysed by branched-chain amino acid aminotransferase: BAR1_17295, BAR1_00460, BAR1_02915.
  (S)-2-Aminobutanoate => gamma-L-Glutamyl-L-2-aminobutyrate. ATP + L-Glutamate + (S)-2-Aminobutanoate <=> ADP + Orthophosphate + gamma-L-Glutamyl-L-2-aminobutyrate (R10993, EC 6.3.2.2). Catalysed by glutamate---cysteine ligase: BAR1_15305.
  gamma-L-Glutamyl-L-2-aminobutyrate => Ophthalmate. ATP + gamma-L-Glutamyl-L-2-aminobutyrate + Glycine <=> ADP + Orthophosphate + Ophthalmate (R10994, EC 6.3.2.3). Catalysed by glutathione synthase: BAR1_14980.
  O-Succinyl-L-homoserine => L-Homocysteine. O-Succinyl-L-homoserine + Hydrogen sulfide <=> L-Homocysteine + Succinate (R01288, EC 2.5.1.-). Catalysed by O-succinylhomoserine sulfhydrylase: metZ (BAR1_13660).
  L-Cysteine <=> Pyruvate. L-Cysteine + H2O <=> Hydrogen sulfide + Pyruvate + Ammonia (R00782, EC 4.4.1.13). Catalysed by cysteine-S-conjugate beta-lyase: BAR1_12915, BAR1_16365.
  3-Sulfino-L-alanine => 3-Sulfinylpyruvate. 3-Sulfino-L-alanine + 2-Oxoglutarate <=> 3-Sulfinylpyruvate + L-Glutamate (R02619, EC 2.6.1.1). Catalysed by aspartate aminotransferase: BAR1_11825; aspartate aminotransferase: BAR1_00970.
  Mercaptopyruvate => Pyruvate. Mercaptopyruvate + Thioredoxin <=> Hydrogen sulfide + Pyruvate + Thioredoxin disulfide (R03105, EC 2.8.1.2). Catalysed by thiosulfate/3-mercaptopyruvate sulfurtransferase: BAR1_00965.
  L-Cysteine <=> Mercaptopyruvate. L-Cysteine + 2-Oxoglutarate <=> Mercaptopyruvate + Glutamate (R00896, EC 2.6.1.1). Catalysed by aspartate aminotransferase: BAR1_11825; aspartate aminotransferase: BAR1_00970.
  L-Cysteate <=> 3-Sulfopyruvate. L-Cysteate + 2-Oxoglutarate <=> 3-Sulfopyruvate + L-Glutamate (R02433, EC 2.6.1.1). Catalysed by aspartate aminotransferase: BAR1_11825; aspartate aminotransferase: BAR1_00970.
  L-Cystine => Thiocysteine. L-Cystine + H2O <=> Pyruvate + Ammonia + Thiocysteine (R02408, EC 4.4.1.13). Catalysed by cysteine-S-conjugate beta-lyase: BAR1_12915, BAR1_16365.
  L-Serine => Dehydroalanine. L-Serine <=> Dehydroalanine + H2O (R00590, EC 4.3.1.17). Catalysed by L-serine dehydratase: BAR1_03890.
  O-Phospho-L-serine <=> 3-Phosphonooxypyruvate. O-Phospho-L-serine + 2-Oxoglutarate <=> 3-Phosphonooxypyruvate + L-Glutamate (R04173, EC 2.6.1.52). Catalysed by phosphoserine aminotransferase: BAR1_00165.
  3-Phosphonooxypyruvate <=> 3-Phospho-D-glycerate. 3-Phospho-D-glycerate + NAD+ <=> 3-Phosphonooxypyruvate + NADH + H+ (R01513, EC 1.1.1.95). Catalysed by D-3-phosphoglycerate dehydrogenase / 2-oxoglutarate reductase: BAR1_00160.
  O-Phospho-L-serine => L-Cysteine. O-Phospho-L-serine + Hydrogen sulfide <=> L-Cysteine + Orthophosphate (R07274, EC 2.5.1.47). Catalysed by cysteine synthase: cysK, BAR1_06875.
  L-Methionine S-oxide => L-Methionine. L-Methionine + Thioredoxin disulfide + H2O <=> L-Methionine S-oxide + Thioredoxin (R02025, EC 1.8.4.14). Catalysed by L-methionine (R)-S-oxide reductase: BAR1_14685.
  (2R)-3-Sulfolactate <=> 3-Sulfopyruvate. (2R)-3-Sulfolactate + NAD+ <=> 3-Sulfopyruvate + NADH + H+ (R07136, EC 1.1.1.37). Catalysed by malate dehydrogenase: mdh (BAR1_14405).

Compounds on the reference map, across all species:
S-Adenosyl-L-methionine; S-Adenosyl-L-homocysteine; Pyruvate; L-Alanine; L-Aspartate; Glutathione; Sulfate; L-Serine; L-Methionine; Sulfite; L-Cysteine; 2-Oxobutanoate; L-Homocysteine; 5'-Methylthioadenosine; 3-Phospho-D-glycerate; L-Homoserine; Hydrogen sulfide; Methanethiol; L-Aspartate 4-semialdehyde; L-Cystine; L-Cysteate; 3-Sulfino-L-alanine; D-Cysteine; Mercaptopyruvate; O-Acetyl-L-serine; O-Phospho-L-serine; O-Acetyl-L-homoserine; O-Succinyl-L-homoserine; S-Adenosylmethioninamine; 4-Methylthio-2-oxobutanoic acid; 1-Aminocyclopropane-1-carboxylate; L-Homocystine; Thiocysteine; Dehydroalanine; L-Cystathionine; (S)-2-Aminobutanoate; L-Methionine S-oxide; 4-Phospho-L-aspartate; 5-Methylthio-D-ribose; N-Formylmethionine; 3-Phosphonooxypyruvate; S-Inosyl-L-homocysteine; S-Ribosyl-L-homocysteine; S-Methyl-5-thio-D-ribose 1-phosphate; S-Methyl-5-thio-D-ribulose 1-phosphate; Nicotianamine; Aminoacyl-L-methionine; S-Glutathionyl-L-cysteine; 3-Sulfinylpyruvate; 3-Sulfopyruvate; 3-Mercaptolactate; S-Sulfo-L-cysteine; Ethylene; 3-(Methylthio)propanoate; Sulfur dioxide; 1-Deoxy-D-xylulose 5-phosphate; HSO3-; (S)-3-Sulfolactate; (2R)-3-Sulfolactate; 1,2-Dihydroxy-5-(methylthio)pent-1-en-3-one; 2,3-Diketo-5-methylthiopentyl-1-phosphate; 2-Hydroxy-3-keto-5-methylthiopentenyl-1-phosphate; N-Acyl-L-homoserine lactone; 5'-S-Methyl-5'-thioinosine; gamma-L-Glutamyl-L-2-aminobutyrate; Ophthalmate; S-Methyl-1-thio-D-xylulose 5-phosphate

Modules complete in this genome:
  Cysteine biosynthesis, serine => cysteine (M00021)

Related pathways:
  Glycolysis / Gluconeogenesis; Alanine, aspartate and glutamate metabolism; Glycine, serine and threonine metabolism; Valine, leucine and isoleucine biosynthesis; Taurine and hypotaurine metabolism; Glutathione metabolism; Pyruvate metabolism; Propanoate metabolism; Pantothenate and CoA biosynthesis; Terpenoid backbone biosynthesis; Sulfur metabolism
